# RNA processing > RNA homeostasis > mRNA quality control > regulatory protein (LARP6)

Organism: Physcomitrium patens
Source: MapMan bin assignment (MapMan store resource 542)

Genes assigned to this bin (4):
pp3c1_30090v3.1, pp3c1_30130v3.1, pp3c2_11210v3.1, pp3c2_11250v3.1

Identifier: 16.4.1.2
Parent bin: RNA processing > RNA homeostasis > mRNA quality control
